A KEGG organism pathway
Organism: Ectobacillus sp. JY-23 (Prokaryotes > Bacteria > Bacilli > Ectobacillus)
Derived from the reference map by orthology, which does not show that the pathway is active here.

Interactions and regulation (reference wiring, genes placed by orthology)
- Key: -> activation, -| inhibition, => induced expression, =| repressed expression, --- binding, -+- dissociation, ..> indirect effect, -/- lost interaction, ... state change.
- beta-Lactam antibiotics -| MUG87_04750 [mrcA]; MUG87_15740 [pbp2A]/MUG87_16735 [pbp2A]
- beta-Lactam antibiotics -> MUG87_01025 [oppA] group (MUG87_01025 [oppA], MUG87_01980 [oppA], MUG87_03505 [oppA], MUG87_08290 [oppA], MUG87_17140 [oppB], MUG87_17145 [oppC], MUG87_11830 [oppD], MUG87_17150 [oppD], MUG87_17155 [oppF]) (indirect effect)
- MUG87_01025 [oppA] group -> nagZ (indirect effect)

Genes
- nagZ (MUG87_17970): beta-N-acetylhexosaminidase [K01207; EC 3.2.1.52]
- MUG87_01025: peptide ABC transporter substrate-binding protein [K15580]
- MUG87_01980: peptide ABC transporter substrate-binding protein [K15580]
- MUG87_03505: peptide ABC transporter substrate-binding protein [K15580]
- MUG87_08290: peptide ABC transporter substrate-binding protein [K15580]
- MUG87_17140: ABC transporter permease [K15581]
- MUG87_17145: ABC transporter permease [K15582]
- MUG87_11830: ABC transporter ATP-binding protein [K15583]
- MUG87_17150: ABC transporter ATP-binding protein [K15583]
- MUG87_17155: ATP-binding cassette domain-containing protein [K10823]
- MUG87_04750: PBP1A family penicillin-binding protein [K05366; EC 2.4.99.28, 3.4.16.4]
- MUG87_15740: PBP1A family penicillin-binding protein [K12555; EC 2.4.99.28, 3.4.16.4]
- MUG87_16735: PBP1A family penicillin-binding protein [K12555; EC 2.4.99.28, 3.4.16.4]

Name of this pathway: beta-Lactam resistance - Ectobacillus sp. JY-23
KEGG pathway ecto01501
Class: Human Diseases > Drug resistance: antimicrobial

The beta-lactam antibiotics are the most widely used group of antibiotics, which exert their effect by interfering with the structural crosslinking of peptidoglycans in bacterial cell walls. Over the past decades, a rapid increase in the number of beta-lactam-resistant clinical isolates is observed. Bacterial resistance to beta-lactam antibiotics can be achieved by any of the following strategies: producing inactivating enzymes called beta-lactamases, altering the beta-lactam targets of penicillin-binding proteins (PBPs), reducing transport of beta-lactams into the periplasmic space via changes in porins, and using the mechanisms for exclusion of beta-lactams by way of efflux pumps. Resistance may result from intrinsic properties of organisms, through gene mutations, and through plasmid- and transposon-specified genes.
